Amphetamine addiction - Symphalangus syndactylus (siamang)
KEGG pathway ssyn05031
Organism: Symphalangus syndactylus (siamang) (Eukaryotes > Animals > Mammals > Primates)
Projected from a reference pathway through KEGG orthologs, so not all of it need apply to this organism.
Class: Human Diseases > Substance dependence

Amphetamine is a psychostimulant drug that exerts persistent addictive effects. Most addictive drugs increase extracellular concentrations of dopamine (DA) in nucleus accumbens (NAc) and medial prefrontal cortex (mPFC), projection areas of mesocorticolimbic DA neurons and key components of the "brain reward circuit". Amphetamine achieves this elevation in extracellular levels of DA by promoting efflux from synaptic terminals. Acute administration of amphetamine induces phosphorylation of cAMP response element-binding protein (CREB) and expression of a number of immediate early genes (IEGs), such as c-fos. The IEGs is likely to initiate downstream molecular events, which may have important roles in the induction and maintenance of addictive states. Chronic exposure to amphetamine induces a unique transcription factor delta FosB, which plays an essential role in long-term adaptive changes in the brain.

[Interactions and regulation (reference wiring, genes placed by orthology)]
* Dopamine activates DRD1.
* Amfetamine (INN) inhibits MAOA/MAOB.
* PRKCA/PRKCB/PRKCG activates SLC6A3.
* SLC6A3 binds STX1A.
* L-Glutamate activates GRIN1 group (GRIN1, GRIN2A, GRIN2B, GRIN2C, GRIN2D, GRIN3A, GRIN3B) and GRIA1 group (GRIA1, GRIA2, GRIA3, GRIA4).
* Calcium cation binds CALM3 group (CALM3, CALM2, CALML6, CALML4, CALM1, CALML3, CALML5, 129463819 [CALM]).
* CALM3 group activates CAMK2D group (CAMK2D, CAMK2G, CAMK2A, CAMK2B, CAMK4).
* CAMK2D group activates CREB1 group (CREB1, ATF2, ATF4, CREB3L3, CREB3L1, CREB3L2, CREB3, CREB3L4, CREB5, ATF6B, 129488401 [ATF4]).
* CREB1 group induces expression of PDYN, ARC and FOS.
* Amfetamine (INN) activates TH.
* Amfetamine (INN) activates CAMK2G group (CAMK2D, CAMK2G, CAMK2A, CAMK2B).
* CAMK2G group activates SLC6A3.
* DRD1 activates GNAS/129474810 [GNAS].
* GNAS/129474810 [GNAS] activates ADCY5.
* ADCY5 activates 3',5'-Cyclic AMP.
* 3',5'-Cyclic AMP activates PRKACA/PRKACG/PRKACB.
* PRKACA/PRKACG/PRKACB activates GRIA1 group, GRIN1 group and CACNA1D/129483539 [CACNA1C] by phosphorylation.
* PPP1R1B inhibits PPP1CC/PPP1CB/PPP1CA.
* PPP1CC/PPP1CB/PPP1CA inhibits CREB1 group by dephosphorylation.
* CALM3 group activates PPP3CB group (PPP3CB, PPP3CC, PPP3CA, PPP3R1, PPP3R2).
* CREB1 group induces expression of FOSB.
* FOSB binds JUN, SIRT1 and HDAC1/HDAC2.
* FOSB represses expression of FOS.
* SIRT1 represses expression of FOS.
* HDAC1/HDAC2 represses expression of FOS.

[Genes]
* MAOA (129475850): monoamine oxidase [K00274; EC 1.4.3.4]
* MAOB (129476060): monoamine oxidase [K00274; EC 1.4.3.4]
* TH (129490748): tyrosine 3-monooxygenase [K00501; EC 1.14.16.2]
* DDC (129490561): aromatic-L-amino-acid/L-tryptophan decarboxylase [K01593; EC 4.1.1.28, 4.1.1.105]
* CALM3 (129459508): (RefSeq) calmodulin-3 [K02183]
* CALM2 (129461642): (RefSeq) calmodulin-2 isoform X1 [K02183]
* 129463819: calmodulin-like [K02183]
* CALML6 (129472275): (RefSeq) calmodulin-like protein 6 isoform X1 [K02183]
* CALML4 (129482345): (RefSeq) calmodulin-like protein 4 isoform X2 [K02183]
* CALM1 (129487544): (RefSeq) calmodulin-1 [K02183]
* CALML3 (129491721): (RefSeq) calmodulin-like protein 3 isoform X1 [K02183]
* CALML5 (129492035): (RefSeq) calmodulin-like protein 5 [K02183]
* PRKCA (129462898): (RefSeq) protein kinase C alpha type isoform X1 [K02677; EC 2.7.11.13]
* DRD1 (129485992): dopamine receptor D1 [K04144]
* PRKACA (129460390): protein kinase A [K04345; EC 2.7.11.11]
* PRKACG (129490466): protein kinase A [K04345; EC 2.7.11.11]
* PRKACB (134733693): protein kinase A [K04345; EC 2.7.11.11]
* PPP3CB (129481018): serine/threonine-protein phosphatase 2B catalytic subunit [K04348; EC 3.1.3.16]
* PPP3CC (129491385): serine/threonine-protein phosphatase 2B catalytic subunit [K04348; EC 3.1.3.16]
* PPP3CA (129492063): serine/threonine-protein phosphatase 2B catalytic subunit [K04348; EC 3.1.3.16]
* ATF4 (129467650): cyclic AMP-dependent transcription factor ATF-4 [K04374]
* 129488401: cyclic AMP-dependent transcription factor ATF-4 [K04374]
* FOS (129487641): (RefSeq) protein C-Fos isoform X1 [K04379]
* JUN (129458421): transcription factor AP-1 [K04448]
* ATF2 (129488074): cyclic AMP-dependent transcription factor ATF-2 [K04450]
* CAMK2D (129480699): calcium/calmodulin-dependent protein kinase (CaM kinase) II [K04515; EC 2.7.11.17]
* CAMK2G (129481005): calcium/calmodulin-dependent protein kinase (CaM kinase) II [K04515; EC 2.7.11.17]
* CAMK2A (129486164): calcium/calmodulin-dependent protein kinase (CaM kinase) II [K04515; EC 2.7.11.17]
* CAMK2B (129489961): calcium/calmodulin-dependent protein kinase (CaM kinase) II [K04515; EC 2.7.11.17]
* STX1A (129489790): (RefSeq) syntaxin-1A isoform X1 [K04560]
* GNAS (129474806): guanine nucleotide-binding protein G(s) subunit alpha [K04632]
* 129474810: guanine nucleotide-binding protein G(s) subunit alpha [K04632]
* 129483539: voltage-dependent calcium channel L type alpha-1C [K04850]
* CACNA1D (129479899): voltage-dependent calcium channel L type alpha-1D [K04851]
* SLC6A3 (129464832): solute carrier family 6 (neurotransmitter transporter, dopamine) member 3 [K05036]
* GRIA1 (129486127): glutamate receptor 1 [K05197]
* GRIA2 (129481173): glutamate receptor 2 [K05198]
* GRIA3 (129476451): glutamate receptor 3 [K05199]
* GRIA4 (129479587): glutamate receptor 4 [K05200]
* GRIN1 (129478636): glutamate receptor ionotropic, NMDA 1 [K05208]
* GRIN2A (129462600): glutamate receptor ionotropic, NMDA 2A [K05209]
* GRIN2B (129483325): glutamate receptor ionotropic, NMDA 2B [K05210]
* GRIN2C (129463094): glutamate receptor ionotropic, NMDA 2C [K05211]
* GRIN2D (129459268): glutamate receptor ionotropic, NMDA 2D [K05212]
* GRIN3A (129479087): glutamate receptor ionotropic, NMDA 3A [K05213]
* GRIN3B (129465266): glutamate receptor ionotropic, NMDA 3B [K05214]
* CAMK4 (129492905): calcium/calmodulin-dependent protein kinase IV [K05869; EC 2.7.11.17]
* CREB1 (129488339): cyclic AMP-responsive element-binding protein 1 [K05870]
* HDAC1 (129469201): histone deacetylase 1/2 [K06067; EC 3.5.1.98]
* HDAC2 (129472335): histone deacetylase 1/2 [K06067; EC 3.5.1.98]
* PPP3R1 (129462639): serine/threonine-protein phosphatase 2B regulatory subunit [K06268]
* PPP3R2 (129479089): serine/threonine-protein phosphatase 2B regulatory subunit [K06268]
* PPP1CC (129459708): serine/threonine-protein phosphatase PP1 catalytic subunit [K06269; EC 3.1.3.16]
* PPP1CB (129468431): serine/threonine-protein phosphatase PP1 catalytic subunit [K06269; EC 3.1.3.16]
* PPP1CA (129478390): serine/threonine-protein phosphatase PP1 catalytic subunit [K06269; EC 3.1.3.16]
* ADCY5 (129471707): adenylate cyclase 5 [K08045; EC 4.6.1.1]
* SLC18A2 (129465600): MFS transporter, DHA1 family, solute carrier family 18 (vesicular amine transporter), member A1/2 [K08155]
* SLC18A1 (129491786): MFS transporter, DHA1 family, solute carrier family 18 (vesicular amine transporter), member A1/2 [K08155]
* FOSB (129466997): protein FosB [K09029]
* CREB5 (129490105): cyclic AMP-responsive element-binding protein 5 [K09047]
* CREB3L3 (129465340): cyclic AMP-responsive element-binding protein 3 [K09048]
* CREB3L1 (129483878): cyclic AMP-responsive element-binding protein 3 [K09048]
* CREB3L2 (129485054): cyclic AMP-responsive element-binding protein 3 [K09048]
* CREB3 (129490185): cyclic AMP-responsive element-binding protein 3 [K09048]
* CREB3L4 (134734346): cyclic AMP-responsive element-binding protein 3 [K09048]
* ATF6B (129473322): cyclic AMP-dependent transcription factor ATF-6 beta [K09049]
* SIRT1 (129480561): NAD-dependent protein deacetylase sirtuin 1 [K11411; EC 2.3.1.286]
* PPP1R1B (129470346): protein phosphatase 1 regulatory subunit 1B [K15494]
* PDYN (129474289): proenkephalin B (prodynorphin) [K15840]
* ARC (129486876): activity-regulated cytoskeleton-associated protein [K15867]
* PRKCB (129457513): classical protein kinase C beta type [K19662; EC 2.7.11.13]
* PRKCG (129460671): classical protein kinase C gamma type [K19663; EC 2.7.11.13]
